Benzoate degradation - Lactococcus petauri
KEGG pathway lpet00362
Organism: Lactococcus petauri (Prokaryotes > Bacteria > Bacilli > Lactococcus)
Projected from a reference pathway through KEGG orthologs, so not all of it need apply to this organism.
Only part of this genome's gene assignments is listed here.
Class: Metabolism > Xenobiotics biodegradation and metabolism

## Reactions
  Catechol => 2-Hydroxymuconate semialdehyde. Catechol + Oxygen <=> 2-Hydroxymuconate semialdehyde (R00816, EC 1.13.11.2). Catalysed by catechol 2,3-dioxygenase: catE (lgb_01481).
  2-Hydroxymuconate <=> gamma-Oxalocrotonate (R03966, EC 5.3.2.6). Catalysed by 4-oxalocrotonate tautomerase: lgb_01628.
  Acetoacetyl-CoA => Acetyl-CoA. 2 Acetyl-CoA <=> CoA + Acetoacetyl-CoA (R00238, EC 2.3.1.9). Catalysed by acetyl-CoA C-acetyltransferase: thlA (lgb_01252).
  3-Sulfocatechol => 2-Hydroxymuconate. 3-Sulfocatechol + Oxygen + H2O <=> 2-Hydroxymuconate + Sulfite (R07795, EC 1.13.11.2). Catalysed by catechol 2,3-dioxygenase: catE.
